Path2Models BMID000000141464: Sesquiterpenoid and triterpenoid biosynthesis
Organism: Arabidopsis lyrata subsp. lyrata
18 reactions and 18 genes.
The model assigns no subsystems; reactions are grouped by the KEGG pathway of their KEGG reaction, so a group may be only a fragment of its pathway. Arrows are two-way because the pipeline did not curate directions.

1. 2-trans,6-trans-farnesol:NADP+ 1-oxidoreductase, EC 1.1.1.216
   H(+) + (2E,6E)-farnesal + NADPH <=> (2E,6E)-farnesol + NADP(+)  (intracellular)
   Genes: LOC9305289 [ARALYDRAFT_656688]
   KEGG R03264

2. presqualene-diphosphate diphosphate-lyase (reducing, squalene-forming), EC 1.3.1.-, 1.3.1.96, 2.5.1.21
   H(+) + presqualene diphosphate + NADPH <=> diphosphate(3-) + squalene + NADP(+)  (intracellular)
   Genes: LOC9303181 [ARALYDRAFT_491190] or LOC9305204 [ARALYDRAFT_912921]
   KEGG R02872

3. squalene,NADPH:oxygen oxidoreductase (2,3-epoxidizing), EC 1.14.13.132, 1.14.99.7
   H(+) + squalene + dioxygen + NADPH <=> (S)-2,3-epoxysqualene + H2O + NADP(+)  (intracellular)
   Genes: LOC9308163 [ARALYDRAFT_326701] or LOC9324278 [ARALYDRAFT_475389] or LOC9305037 [ARALYDRAFT_490840] or LOC9310241 [ARALYDRAFT_662237] or LOC9316531 [ARALYDRAFT_667512]
   KEGG R02874

4. (S)-2,3-epoxysqualene mutase (cyclizing, thalianol-forming), EC 5.4.99.31
   (S)-2,3-epoxysqualene <=> thalianol  (intracellular)
   Genes: LOC9301661 [ARALYDRAFT_684149]
   KEGG R09709

5. (3S)-2,3-epoxy-2,3-dihydrosqualene mutase (cyclizing, camelliol-C-forming), EC 5.4.99.38
   (S)-2,3-epoxysqualene <=> camelliol C  (intracellular)
   Genes: ARALYDRAFT_316793
   KEGG R09713

6. (3S)-2,3-epoxy-2,3-dihydrosqualene mutase (cyclizing, beta-amyrin-forming), EC 5.4.99.39
   beta-amyrin <=> (S)-2,3-epoxysqualene  (intracellular)
   Genes: LOC9325286 [ARALYDRAFT_895800]
   KEGG R06469

7. (3S)-2,3-epoxy-2,3-dihydrosqualene mutase (cyclizing, alpha-amyrin-forming), EC 5.4.99.40
   alpha-amyrin <=> (S)-2,3-epoxysqualene  (intracellular)
   Genes: LOC9325286 [ARALYDRAFT_895800]
   KEGG R06471

8. (3S)-2,3-epoxy-2,3-dihydrosqualene hydro-lyase (lupan-3beta,20-diol forming), EC 4.2.1.128
   (S)-2,3-epoxysqualene + H2O <=> lupan-3beta,20-diol  (intracellular)
   Genes: LOC9323828 [ARALYDRAFT_477065]
   KEGG R09743

9. (3S)-2,3-epoxy-2,3-dihydrosqualene mutase (cyclizing, lupeol-forming), EC 5.4.99.41
   (S)-2,3-epoxysqualene <=> lupeol  (intracellular)
   Genes: LOC9323828 [ARALYDRAFT_477065] or LOC9325286 [ARALYDRAFT_895800]
   KEGG R06466

10. (3S)-2,3-epoxy-2,3-dihydrosqualene mutase (cyclizing, alpha-seco-amyrin-forming), EC 5.4.99.52
   (S)-2,3-epoxysqualene <=> alpha-seco-amyrin  (intracellular)
   Genes: LOC9323807 [ARALYDRAFT_477013]
   KEGG R09912

11. (3S)-2,3-epoxy-2,3-dihydrosqualene mutase (cyclizing, beta-seco-amyrin-forming), EC 5.4.99.54
   (S)-2,3-epoxysqualene <=> beta-seco-amyrin  (intracellular)
   Genes: LOC9323807 [ARALYDRAFT_477013]
   KEGG R09914

12. (3S)-2,3-epoxy-2,3-dihydrosqualene mutase (cyclizing, tirucalla-7,24-dien-3beta-ol-forming), EC 5.4.99.56
   (S)-2,3-epoxysqualene <=> tirucalladienol  (intracellular)
   Genes: LOC9311569 [ARALYDRAFT_664809]
   KEGG R09916

13. (3S)-2,3-epoxy-2,3-dihydrosqualene mutase (cyclizing, baruol-forming), EC 5.4.99.57
   (S)-2,3-epoxysqualene <=> baruol  (intracellular)
   Genes: LOC9306317 [ARALYDRAFT_493357]
   KEGG R09917

14. (2E,6E)-farnesyl-diphosphate diphosphate-lyase (alpha-humulene-forming), EC 4.2.3.-, 4.2.3.104
   Farnesyl diphosphate <=> diphosphate(3-) + alpha-humulene  (intracellular)
   Genes: LOC9312011 [ARALYDRAFT_348000]
   KEGG R08373

15. (2E,6E)-Farnesyl-diphosphate diphosphate-lyase (caryophyllene-forming), EC 4.2.3.57
   Farnesyl diphosphate <=> diphosphate(3-) + (-)-beta-caryophyllene  (intracellular)
   Genes: LOC9312011 [ARALYDRAFT_348000]
   KEGG R08541

16. (2E,6E)-farnesyl-diphosphate diphosphate-lyase [(Z)-gamma-bisabolene-forming], EC 4.2.3.40
   Farnesyl diphosphate <=> diphosphate(3-) + (Z)-gamma-bisabolene  (intracellular)
   Genes: LOC9299327 [ARALYDRAFT_332992]
   KEGG R09620

17. (2E,6E)-farnesyl-diphosphate diphosphate-lyase [(+)-alpha-barbatene-forming], EC 4.2.3.69
   Farnesyl diphosphate <=> diphosphate(3-) + (+)-alpha-barbatene  (intracellular)
   Genes: LOC9301415 [ARALYDRAFT_330931]
   KEGG R09614

18. farnesyl-diphosphate:farnesyl-diphosphate farnesyltransferase, EC 2.5.1.-, 2.5.1.103, 2.5.1.21, 2.5.1.96
   2 Farnesyl diphosphate <=> diphosphate(3-) + presqualene diphosphate  (intracellular)
   Genes: LOC9303181 [ARALYDRAFT_491190] or LOC9305204 [ARALYDRAFT_912921]
   KEGG R00702